Phytoene biosynthesis in Micromonospora endolithica

Class: Carotenoid biosynthesis. Proteins placed by automatic annotation (unreviewed entries).

Other members. Genes: D7223_09635 (A0A3A9ZIP2)
